Fluorobenzoate degradation - Rugosibacter aromaticivorans
KEGG pathway rbu00364
Organism: Rugosibacter aromaticivorans (Prokaryotes > Bacteria > Betaproteobacteria > Rugosibacter)
The steps and any description are KEGG's general ones. This genome's genes are matched to them by orthology.
Class: Metabolism > Xenobiotics biodegradation and metabolism

## Reactions
- 2-Fluorobenzoate => 2-Fluorocyclohexadiene-cis,cis-1,2-diol-1-carboxylate. 2-Fluorobenzoate + NADH + H+ + Oxygen <=> 2-Fluorocyclohexadiene-cis,cis-1,2-diol-1-carboxylate + NAD+ (R08100, EC 1.14.12.10). Catalysed by benzoate/toluate 1,2-dioxygenase subunit alpha: PG1C_04385, PG1C_05650, PG1C_11580; benzoate/toluate 1,2-dioxygenase subunit beta: PG1C_04390, PG1C_05655, PG1C_06450, PG1C_11585; benzoate/toluate 1,2-dioxygenase reductase component: PG1C_02970.
- 2-Fluorobenzoate => 6-Fluorocyclohexadiene-cis,cis-1,2-diol-1-carboxylate. 2-Fluorobenzoate + NADH + H+ + Oxygen <=> 6-Fluorocyclohexadiene-cis,cis-1,2-diol-1-carboxylate + NAD+ (R08101, EC 1.14.12.10). Catalysed by benzoate/toluate 1,2-dioxygenase subunit alpha: PG1C_04385, PG1C_05650, PG1C_11580; benzoate/toluate 1,2-dioxygenase subunit beta: PG1C_04390, PG1C_05655, PG1C_06450, PG1C_11585; benzoate/toluate 1,2-dioxygenase reductase component: PG1C_02970.
- 3-Fluorobenzoate => 3-Fluorocyclohexadiene-cis,cis-1,2-diol-1-carboxylate. 3-Fluorobenzoate + NADH + Oxygen + H+ <=> 3-Fluorocyclohexadiene-cis,cis-1,2-diol-1-carboxylate + NAD+ (R08108, EC 1.14.12.10). Catalysed by benzoate/toluate 1,2-dioxygenase subunit alpha: PG1C_04385, PG1C_05650, PG1C_11580; benzoate/toluate 1,2-dioxygenase subunit beta: PG1C_04390, PG1C_05655, PG1C_06450, PG1C_11585; benzoate/toluate 1,2-dioxygenase reductase component: PG1C_02970.
- 3-Fluorocyclohexadiene-cis,cis-1,2-diol-1-carboxylate => 3-Fluorocatechol. 3-Fluorocyclohexadiene-cis,cis-1,2-diol-1-carboxylate + NAD+ <=> 3-Fluorocatechol + NADH + CO2 + H+ (R08111, EC 1.3.1.25). Catalysed by dihydroxycyclohexadiene carboxylate dehydrogenase: PG1C_04535.
- 3-Fluorobenzoate => 5-Fluorocyclohexadiene-cis,cis-1,2-diol-1-carboxylate. 3-Fluorobenzoate + NADH + H+ + Oxygen <=> 5-Fluorocyclohexadiene-cis,cis-1,2-diol-1-carboxylate + NAD+ (R08109, EC 1.14.12.10). Catalysed by benzoate/toluate 1,2-dioxygenase subunit alpha: PG1C_04385, PG1C_05650, PG1C_11580; benzoate/toluate 1,2-dioxygenase subunit beta: PG1C_04390, PG1C_05655, PG1C_06450, PG1C_11585; benzoate/toluate 1,2-dioxygenase reductase component: PG1C_02970.
- 5-Fluorocyclohexadiene-cis,cis-1,2-diol-1-carboxylate => 4-Fluorocatechol. 5-Fluorocyclohexadiene-cis,cis-1,2-diol-1-carboxylate + NAD+ <=> 4-Fluorocatechol + NADH + CO2 + H+ (R08112, EC 1.3.1.25). Catalysed by dihydroxycyclohexadiene carboxylate dehydrogenase: PG1C_04535.
- 4-Fluorobenzoate => 4-Fluorocyclohexadiene-cis,cis-1,2-diol-1-carboxylate. 4-Fluorobenzoate + NADH + H+ + Oxygen <=> 4-Fluorocyclohexadiene-cis,cis-1,2-diol-1-carboxylate + NAD+ (R08110, EC 1.14.12.10). Catalysed by benzoate/toluate 1,2-dioxygenase subunit alpha: PG1C_04385, PG1C_05650, PG1C_11580; benzoate/toluate 1,2-dioxygenase subunit beta: PG1C_04390, PG1C_05655, PG1C_06450, PG1C_11585; benzoate/toluate 1,2-dioxygenase reductase component: PG1C_02970.
- 4-Fluorocyclohexadiene-cis,cis-1,2-diol-1-carboxylate => 4-Fluorocatechol. 4-Fluorocyclohexadiene-cis,cis-1,2-diol-1-carboxylate + NAD+ <=> 4-Fluorocatechol + NADH + CO2 + H+ (R08113, EC 1.3.1.25). Catalysed by dihydroxycyclohexadiene carboxylate dehydrogenase: PG1C_04535.
